One subsystem of KBase model GCF_000993805.1, a genome-scale metabolic model of Infirmifilum uzonense: 10 reactions.
The model file names no subsystems; reactions are grouped by the subsystem or pathway that their identifiers have in BiGG, VMH, KEGG or MetaCyc, so a group may be only a fragment of its pathway.

1. LPS heptose kinase I (LPS core synthesis)
   ATP + heptosyl-heptosyl-kdo2-lipidA → ADP + 4 H+ + phospho-heptosyl-heptosyl-kdo2-lipidA  (cytosol)

2. heptosyltransferase III (LPS core synthesis)
   ADP-L-glycero-D-manno-heptose + phospho-heptosyl-heptosyl-kdo2-lipidA → ADP + heptosyl-phospho-heptosyl-heptosyl-kdo2-lipidA  (cytosol)

3. LPS heptose kinase II (LPS core synthesis)
   ATP + heptosyl-phospho-heptosyl-heptosyl-kdo2-lipidA → ADP + H+ + phospho-heptosyl-phospho-heptosyl-heptosyl-kdo2-lipidA  (cytosol)

4. 3-deoxy-D-manno-octulosonic acid transferase III (LPS core biosynthesis)
   CMP-KDO + phospho-heptosyl-phospho-heptosyl-heptosyl-kdo2-lipidA → CMP + H+ + kdo-phospho-heptosyl-phospho-heptosyl-heptosyl-kdo2-lipidA  (cytosol)

5. rhamnosyltransferase I (LPS core biosynthesis)
   4 H+ + dTDP-rhamnose + kdo-phospho-heptosyl-phospho-heptosyl-heptosyl-kdo2-lipidA → dTDP + inner core oligosaccharide lipid A  (cytosol)

6. glucosyltransferase I (LPS core synthesis)
   UDP-glucose + inner core oligosaccharide lipid A → UDP + 4 H+ + glucosyl-inner core oligosaccharide lipid A  (cytosol)

7. galactosyltransferase I (LPS core synthesis)
   UDP-glucose + glucosyl-inner core oligosaccharide lipid A → UDP + galactosyl-glucosyl-inner core oligosaccharide lipid A  (cytosol)

8. glucosyltransferase II (LPS core synthesis)
   UDP-glucose + galactosyl-glucosyl-inner core oligosaccharide lipid A → UDP + glucosyl-galactosyl-glucosyl-inner core oligosaccharide lipid A  (cytosol)

9. glucosyltransferase III (LPS core synthesis)
   UDP-glucose + glucosyl-galactosyl-glucosyl-inner core oligosaccharide lipid A → UDP + glucosyl-glucosyl-galactosyl-glucosyl-inner core oligosaccharide lipid A  (cytosol)

10. heptosyltransferase IV (LPS core synthesis)
   ADP-L-glycero-D-manno-heptose + glucosyl-glucosyl-galactosyl-glucosyl-inner core oligosaccharide lipid A → ADP + core oligosaccharide lipid A  (cytosol)

Subsystem: Lipopolysaccharide Biosynthesis / Recycling